Organism: Mangrovibacter phragmitis. Proteins placed by automatic annotation (unreviewed entries).

Sub-pathway: IMP from 5-formamido-1-(5-phospho-D-ribosyl)imidazole-4-carboxamide
Step 1 of 1: IMP cyclohydrolase (EC 3.5.4.10); phosphoribosylaminoimidazolecarboxamide formyltransferase (EC 2.1.2.3). Genes: purH (A9B99_22085, A0A1B7L4L4)
  IMP + H2O = 5-formamido-1-(5-phospho-D-ribosyl)imidazole-4-carboxamide [RHEA:18445]
  (6R)-10-formyltetrahydrofolate + 5-amino-1-(5-phospho-beta-D-ribosyl)imidazole-4-carboxamide = 5-formamido-1-(5-phospho-D-ribosyl)imidazole-4-carboxamide + (6S)-5,6,7,8-tetrahydrofolate [RHEA:22192]

Sub-pathway: N(1)-(5-phospho-D-ribosyl)glycinamide from 5-phospho-alpha-D-ribose 1-diphosphate
Step 1 of 2: amidophosphoribosyltransferase (EC 2.4.2.14). Genes: purF (A9B99_05205, A0A1B7L9S9)
  5-phospho-beta-D-ribosylamine + L-glutamate + diphosphate = 5-phospho-alpha-D-ribose 1-diphosphate + L-glutamine + H2O [RHEA:14905]
Step 2 of 2: phosphoribosylamine--glycine ligase (EC 6.3.4.13). Genes: purD (A9B99_22090, A0A1B7L4X7)
  5-phospho-beta-D-ribosylamine + glycine + ATP = N(1)-(5-phospho-beta-D-ribosyl)glycinamide + ADP + phosphate + H(+) [RHEA:17453]

Sub-pathway: N(2)-formyl-N(1)-(5-phospho-D-ribosyl)glycinamide from N(1)-(5-phospho-D-ribosyl)glycinamide (10-formyl THF route)
Step 1 of 1: phosphoribosylglycinamide formyltransferase 1 (EC 2.1.2.2). Genes: purN (A9B99_18815, A0A1B7L6P6)
  N(1)-(5-phospho-beta-D-ribosyl)glycinamide + (6R)-10-formyltetrahydrofolate = N(2)-formyl-N(1)-(5-phospho-beta-D-ribosyl)glycinamide + (6S)-5,6,7,8-tetrahydrofolate + H(+) [RHEA:15053]

Sub-pathway: N(2)-formyl-N(1)-(5-phospho-D-ribosyl)glycinamide from N(1)-(5-phospho-D-ribosyl)glycinamide (formate route)
Step 1 of 1: phosphoribosylglycinamide formyltransferase 2 (EC 6.3.1.21). Genes: purT (A9B99_02165, A0A1B7L889)
  N(1)-(5-phospho-beta-D-ribosyl)glycinamide + formate + ATP = N(2)-formyl-N(1)-(5-phospho-beta-D-ribosyl)glycinamide + ADP + phosphate + H(+) [RHEA:24829]

Sub-pathway: 5-amino-1-(5-phospho-D-ribosyl)imidazole from N(2)-formyl-N(1)-(5-phospho-D-ribosyl)glycinamide
Step 1 of 2: phosphoribosylformylglycinamidine synthase (EC 6.3.5.3). Genes: purL (A9B99_19095, A0A1B7L6V1)
  N(2)-formyl-N(1)-(5-phospho-beta-D-ribosyl)glycinamide + L-glutamine + ATP + H2O = 2-formamido-N(1)-(5-O-phospho-beta-D-ribosyl)acetamidine + L-glutamate + ADP + phosphate + H(+) [RHEA:17129]
Step 2 of 2: phosphoribosylformylglycinamidine cyclo-ligase (EC 6.3.3.1). Genes: purM (A9B99_18810, A0A1B7L6X9)
  2-formamido-N(1)-(5-O-phospho-beta-D-ribosyl)acetamidine + ATP = 5-amino-1-(5-phospho-beta-D-ribosyl)imidazole + ADP + phosphate + H(+) [RHEA:23032]

Sub-pathway: 5-amino-1-(5-phospho-D-ribosyl)imidazole-4-carboxylate from 5-amino-1-(5-phospho-D-ribosyl)imidazole (N5-CAIR route)
Step 1 of 2: 5-(carboxyamino)imidazole ribonucleotide synthase (EC 6.3.4.18). Genes: purK (A9B99_11550, A0A1B7L1E3)
  5-amino-1-(5-phospho-beta-D-ribosyl)imidazole + hydrogencarbonate + ATP = 5-carboxyamino-1-(5-phospho-D-ribosyl)imidazole + ADP + phosphate + 2 H(+) [RHEA:19317]
Step 2 of 2: 5-(carboxyamino)imidazole ribonucleotide mutase (EC 5.4.99.18). Genes: purE (A9B99_11555, A0A1B7L114)
  5-carboxyamino-1-(5-phospho-D-ribosyl)imidazole + H(+) = 5-amino-1-(5-phospho-D-ribosyl)imidazole-4-carboxylate [RHEA:13193]

Sub-pathway: 5-amino-1-(5-phospho-D-ribosyl)imidazole-4-carboxamide from 5-amino-1-(5-phospho-D-ribosyl)imidazole-4-carboxylate
Step 1 of 2: phosphoribosylaminoimidazolesuccinocarboxamide synthase (EC 6.3.2.6). Genes: purC (A9B99_18755, A0A1B7L6A1)
  5-amino-1-(5-phospho-D-ribosyl)imidazole-4-carboxylate + L-aspartate + ATP = (2S)-2-[5-amino-1-(5-phospho-beta-D-ribosyl)imidazole-4-carboxamido]succinate + ADP + phosphate + 2 H(+) [RHEA:22628]
Step 2 of 2: adenylosuccinate lyase (EC 4.3.2.2). Genes: A9B99_17255 (A0A1B7KY09)
  N(6)-(1,2-dicarboxyethyl)-AMP = fumarate + AMP [RHEA:16853]
  (2S)-2-[5-amino-1-(5-phospho-beta-D-ribosyl)imidazole-4-carboxamido]succinate = 5-amino-1-(5-phospho-beta-D-ribosyl)imidazole-4-carboxamide + fumarate [RHEA:23920]

Sub-pathway: formate from 10-formyl-5,6,7,8-tetrahydrofolate
Step 1 of 1: formyltetrahydrofolate deformylase (EC 3.5.1.10). Genes: purU (A9B99_01505, A0A1B7L896)
  (6R)-10-formyltetrahydrofolate + H2O = (6S)-5,6,7,8-tetrahydrofolate + formate + H(+) [RHEA:19833]

Pathway: IMP biosynthesis via de novo pathway (purine metabolism) in Mangrovibacter phragmitis.
